Pathway: Glycolysis / Gluconeogenesis - Pseudoalteromonas viridis
KEGG pathway pvb00010
Organism: Pseudoalteromonas viridis (Prokaryotes > Bacteria > other Gammaproteobacteria > Pseudoalteromonas)
The steps and any description are KEGG's general ones. This genome's genes are matched to them by orthology.
Class: Metabolism > Carbohydrate metabolism

Glycolysis is the process of converting glucose into pyruvate and generating small amounts of ATP (energy) and NADH (reducing power). It is a central pathway that produces important precursor metabolites: six-carbon compounds of glucose-6P and fructose-6P and three-carbon compounds of glycerone-P, glyceraldehyde-3P, glycerate-3P, phosphoenolpyruvate, and pyruvate. Acetyl-CoA, another important precursor metabolite, is produced by oxidative decarboxylation of pyruvate. When the enzyme genes of this pathway are examined in completely sequenced genomes, the reaction steps of three-carbon compounds from glycerone-P to pyruvate form a conserved core module, which is found in almost all organisms and which sometimes contains operon structures in bacterial genomes. Gluconeogenesis is a synthesis pathway of glucose from noncarbohydrate precursors. It is essentially a reversal of glycolysis with minor variations of alternative paths.

Glycolysis (Embden-Meyerhof pathway), glucose => pyruvate (module M00001, complete in this genome):
(1) alpha-D-Glucose => alpha-D-Glucose 6-phosphate. ATP + alpha-D-Glucose <=> ADP + alpha-D-Glucose 6-phosphate (R01786, EC 2.7.1.2). Catalysed by glucokinase: glk (J5X90_13740); glucokinase: J5X90_22900.
(2) alpha-D-Glucose 6-phosphate <=> D-Fructose 6-phosphate (R13199, EC 5.3.1.9). Catalysed by glucose-6-phosphate isomerase: pgi (J5X90_12715).
(3) D-Fructose 6-phosphate => D-Fructose 1,6-bisphosphate. ATP + D-Fructose 6-phosphate <=> ADP + D-Fructose 1,6-bisphosphate (R00756, EC 2.7.1.11). Catalysed by 6-phosphofructokinase 1: J5X90_18360.
(4) D-Fructose 1,6-bisphosphate <=> Glycerone phosphate + D-Glyceraldehyde 3-phosphate (R01068, EC 4.1.2.13). Catalysed by fructose-bisphosphate aldolase, class II: fba (J5X90_02770).
(5) Glycerone phosphate <=> D-Glyceraldehyde 3-phosphate. D-Glyceraldehyde 3-phosphate <=> Glycerone phosphate (R01015, EC 5.3.1.1). Catalysed by triosephosphate isomerase (TIM): J5X90_12780.
(6) D-Glyceraldehyde 3-phosphate <=> 3-Phospho-D-glyceroyl phosphate. D-Glyceraldehyde 3-phosphate + Orthophosphate + NAD+ <=> 3-Phospho-D-glyceroyl phosphate + NADH + H+ (R01061, EC 1.2.1.12). Catalysed by glyceraldehyde 3-phosphate dehydrogenase (phosphorylating): J5X90_13240, gap (J5X90_13760).
(7) 3-Phospho-D-glyceroyl phosphate <=> 3-Phospho-D-glycerate. ATP + 3-Phospho-D-glycerate <=> ADP + 3-Phospho-D-glyceroyl phosphate (R01512, EC 2.7.2.3). Catalysed by phosphoglycerate kinase: J5X90_02775.
(8) 3-Phospho-D-glycerate <=> 2-Phospho-D-glycerate. 2-Phospho-D-glycerate <=> 3-Phospho-D-glycerate (R01518, EC 5.4.2.12). Catalysed by 2,3-bisphosphoglycerate-independent phosphoglycerate mutase: J5X90_02680.
(9) 2-Phospho-D-glycerate <=> Phosphoenolpyruvate. 2-Phospho-D-glycerate <=> Phosphoenolpyruvate + H2O (R00658, EC 4.2.1.11). Catalysed by enolase 1/2/3: eno (J5X90_10275).
(10) Phosphoenolpyruvate => Pyruvate. ATP + Pyruvate <=> ADP + Phosphoenolpyruvate (R00200, EC 2.7.1.40). Catalysed by pyruvate kinase: pyk (J5X90_15340).

Gluconeogenesis, oxaloacetate => fructose-6P (module M00003, complete in this genome):
(1) Oxaloacetate => Phosphoenolpyruvate. ATP + Oxaloacetate <=> ADP + Phosphoenolpyruvate + CO2 (R00341, EC 4.1.1.49). Catalysed by phosphoenolpyruvate carboxykinase (ATP): J5X90_07250.
(2) Phosphoenolpyruvate <=> 2-Phospho-D-glycerate. Reaction R00658 (eno), as in step 9 of module M00001.
(3) 2-Phospho-D-glycerate <=> 3-Phospho-D-glycerate. Reaction R01518 (J5X90_02680), as in step 8 of module M00001.
(4) 3-Phospho-D-glycerate <=> 3-Phospho-D-glyceroyl phosphate. Reaction R01512 (J5X90_02775), as in step 7 of module M00001.
(5) 3-Phospho-D-glyceroyl phosphate <=> D-Glyceraldehyde 3-phosphate. Reaction R01061 (J5X90_13240, gap), as in step 6 of module M00001.
(6) D-Glyceraldehyde 3-phosphate <=> Glycerone phosphate. Reaction R01015 (J5X90_12780), as in step 5 of module M00001.
(7) Glycerone phosphate + D-Glyceraldehyde 3-phosphate <=> D-Fructose 1,6-bisphosphate. Reaction R01068 (fba), as in step 4 of module M00001.
(8) D-Fructose 1,6-bisphosphate => D-Fructose 6-phosphate. D-Fructose 1,6-bisphosphate + H2O <=> D-Fructose 6-phosphate + Orthophosphate (R00762, EC 3.1.3.11). Catalysed by fructose-1,6-bisphosphatase I: J5X90_08025.

Pyruvate oxidation, pyruvate => acetyl-CoA (module M00307, complete in this genome):
(1) Pyruvate + Thiamin diphosphate => 2-(alpha-Hydroxyethyl)thiamine diphosphate. Pyruvate + Thiamin diphosphate <=> 2-(alpha-Hydroxyethyl)thiamine diphosphate + CO2 (R00014, EC 1.2.4.1). Catalysed by pyruvate dehydrogenase E1 component: aceE (J5X90_01455).
(2) 2-(alpha-Hydroxyethyl)thiamine diphosphate + Enzyme N6-(lipoyl)lysine <=> [Dihydrolipoyllysine-residue acetyltransferase] S-acetyldihydrolipoyllysine + Thiamin diphosphate (R03270, EC 1.2.4.1). Catalysed by pyruvate dehydrogenase E1 component: aceE.
(3) [Dihydrolipoyllysine-residue acetyltransferase] S-acetyldihydrolipoyllysine <=> Acetyl-CoA + Enzyme N6-(dihydrolipoyl)lysine. Acetyl-CoA + Enzyme N6-(dihydrolipoyl)lysine <=> CoA + [Dihydrolipoyllysine-residue acetyltransferase] S-acetyldihydrolipoyllysine (R02569, EC 2.3.1.12). Catalysed by pyruvate dehydrogenase E2 component (dihydrolipoyllysine-residue acetyltransferase): aceF (J5X90_01450).
* Alternative to steps 1-3: Pyruvate => Acetyl-CoA. Pyruvate + CoA + NAD+ <=> Acetyl-CoA + CO2 + NADH + H+ (R00209, EC 1.2.1.104). Catalysed by pyruvate dehydrogenase E1 component: aceE; dihydrolipoyl dehydrogenase: lpdA (J5X90_01445), J5X90_19290; pyruvate dehydrogenase E2 component (dihydrolipoyllysine-residue acetyltransferase): aceF.
(4) Enzyme N6-(dihydrolipoyl)lysine <=> Enzyme N6-(lipoyl)lysine. Enzyme N6-(dihydrolipoyl)lysine + NAD+ <=> Enzyme N6-(lipoyl)lysine + NADH + H+ (R07618, EC 1.8.1.4). Catalysed by dihydrolipoyl dehydrogenase: lpdA, J5X90_19290.

Further reactions:
* beta-D-Glucose => beta-D-Glucose 6-phosphate. ATP + beta-D-Glucose <=> ADP + beta-D-Glucose 6-phosphate (R01600, EC 2.7.1.2). Catalysed by glucokinase: glk; glucokinase: J5X90_22900.
* alpha-D-Glucose 6-phosphate <=> beta-D-Glucose 6-phosphate (R02739, EC 5.1.3.15, 5.3.1.9). Catalysed by glucose-6-phosphate 1-epimerase: J5X90_04960; glucose-6-phosphate isomerase: pgi.
* alpha-D-Glucose 6-phosphate <=> beta-D-Fructose 6-phosphate (R02740, EC 5.3.1.9). Catalysed by glucose-6-phosphate isomerase: pgi.
* Pyruvate <=> Phosphoenolpyruvate. ATP + Pyruvate + H2O <=> AMP + Phosphoenolpyruvate + Orthophosphate (R00199, EC 2.7.9.2). Catalysed by pyruvate, water dikinase: J5X90_05260, ppsA (J5X90_19720).
* Acetate => Acetyl-CoA. ATP + Acetate + CoA <=> AMP + Diphosphate + Acetyl-CoA (R00235, EC 6.2.1.1). Catalysed by acetyl-CoA synthetase: acs (J5X90_08625).
* Ethanol <=> Acetaldehyde. Ethanol + NAD+ <=> Acetaldehyde + NADH + H+ (R00754, EC 1.1.1.1). Catalysed by S-(hydroxymethyl)glutathione dehydrogenase / alcohol dehydrogenase: J5X90_13565; alcohol dehydrogenase, propanol-preferring: adhP (J5X90_20920).
* D-Glucose 1-phosphate <=> alpha-D-Glucose 6-phosphate (R00959, EC 5.4.2.2). Catalysed by phosphoglucomutase: pgm (J5X90_14620).
* D-Glucose => alpha-D-Glucose 6-phosphate. Protein N(pi)-phospho-L-histidine + D-Glucose <=> Protein histidine + alpha-D-Glucose 6-phosphate (R02738, EC 2.7.1.199). Catalysed by sugar PTS system EIIA component: J5X90_16380.
* Salicin => Salicin 6-phosphate. Protein N(pi)-phospho-L-histidine + Salicin <=> Protein histidine + Salicin 6-phosphate (R04394, EC 2.7.1.-). Catalysed by sugar PTS system EIIA component: J5X90_16380.
* Arbutin => Arbutin 6-phosphate. Protein N(pi)-phospho-L-histidine + Arbutin <=> Protein histidine + Arbutin 6-phosphate (R05132, EC 2.7.1.-). Catalysed by sugar PTS system EIIA component: J5X90_16380.

Compounds on the reference map, across all species:
Pyruvate; Acetyl-CoA; D-Glucose; Acetate; Oxaloacetate; Thiamin diphosphate; Phosphoenolpyruvate; Acetaldehyde; D-Fructose 6-phosphate; D-Glucose 1-phosphate; Glycerone phosphate; D-Glyceraldehyde 3-phosphate; (S)-Lactate; 3-Phospho-D-glycerate; beta-D-Glucose; 3-Phospho-D-glyceroyl phosphate; alpha-D-Glucose; D-Fructose 1,6-bisphosphate; Ethanol; 2-Phospho-D-glycerate; alpha-D-Glucose 6-phosphate; 2,3-Bisphospho-D-glycerate; beta-D-Glucose 6-phosphate; Salicin; 2-(alpha-Hydroxyethyl)thiamine diphosphate; Arbutin; Arbutin 6-phosphate; Salicin 6-phosphate; Enzyme N6-(lipoyl)lysine; Enzyme N6-(dihydrolipoyl)lysine; [Dihydrolipoyllysine-residue acetyltransferase] S-acetyldihydrolipoyllysine

Modules complete in this genome:
* Glycolysis, core module involving three-carbon compounds (M00002)
* Gluconeogenesis, oxaloacetate => fructose-6P (M00003)
* Glycolysis (Embden-Meyerhof pathway), glucose => pyruvate (M00001)
* Pyruvate oxidation, pyruvate => acetyl-CoA (M00307)

Related pathways:
* Citrate cycle (TCA cycle); Pentose phosphate pathway; Starch and sucrose metabolism; Pyruvate metabolism; Propanoate metabolism; Carbon fixation by Calvin cycle
